Organism: Phenylobacterium zucineum HLK1, genome GCF_000017265.1 (Alphaproteobacteria); 15 of 15 orthologous groups of one pathway present.

- AccA, Acetyl-CoA carboxylase alpha subunit (COG0825; EC 6.4.1.2): PHZ_RS04065 (WP_012521310.1, 320 aa)
  hydrogencarbonate + acetyl-CoA + ATP = malonyl-CoA + ADP + phosphate + H(+)
- AccB, Biotin carboxyl carrier protein (COG0511): PHZ_RS10190 (WP_012522403.1, 165 aa), PHZ_RS14145 (WP_012523106.1, 75 aa)
- AccC, Biotin carboxylase (COG0439; EC 6.3.4.14): PHZ_RS10195 (WP_012522404.1, 450 aa)
  N(6)-biotinyl-L-lysyl-[protein] + hydrogencarbonate + ATP = N(6)-carboxybiotinyl-L-lysyl-[protein] + ADP + phosphate + H(+)
- AccD, Acetyl-CoA carboxylase beta subunit (COG0777; EC 6.4.1.2): PHZ_RS01070 (WP_012520759.1, 307 aa)
  hydrogencarbonate + acetyl-CoA + ATP = malonyl-CoA + ADP + phosphate + H(+)
- FabD, Malonyl CoA-acyl carrier protein transacylase (COG0331; EC 2.3.1.39): PHZ_RS08580 (WP_012522111.1, 314 aa)
  holo-[ACP] + malonyl-CoA = malonyl-[ACP] + CoA
- FabH, 3-oxoacyl-[acyl-carrier-protein] synthase III (COG0332; EC 2.3.1.41;EC 2.3.1.180): PHZ_RS07530 (WP_012521927.1, 370 aa), PHZ_RS09165 (WP_012522212.1, 326 aa)
  a fatty acyl-[ACP] + malonyl-[ACP] + H(+) = a 3-oxoacyl-[ACP] + holo-[ACP] + CO2; malonyl-[ACP] + acetyl-CoA + H(+) = 3-oxobutanoyl-[ACP] + CO2 + CoA
- FabG, 3-oxoacyl-[acyl-carrier-protein] reductase (COG1028; EC 1.1.1.100): PHZ_RS00430 (WP_012520640.1, 258 aa), PHZ_RS01560 (WP_012520846.1, 263 aa), PHZ_RS01565 (WP_012520847.1, 257 aa), PHZ_RS02335 (WP_012520994.1, 241 aa), PHZ_RS03035 (WP_012521124.1, 265 aa), PHZ_RS03665 (WP_012521238.1, 297 aa), PHZ_RS04815 (WP_012521443.1, 300 aa), PHZ_RS05235 (WP_041373224.1, 236 aa), PHZ_RS05925 (WP_012521639.1, 259 aa), PHZ_RS06175 (WP_012521678.1, 254 aa), PHZ_RS06180 (WP_012521679.1, 244 aa), PHZ_RS06400 (WP_012521717.1, 256 aa), PHZ_RS08585 (WP_012522112.1, 246 aa), PHZ_RS09000 (WP_041373383.1, 332 aa), PHZ_RS11015 (WP_012522559.1, 263 aa), PHZ_RS11025 (WP_012522561.1, 302 aa), PHZ_RS11380 (WP_012522626.1, 250 aa), PHZ_RS12325 (WP_012522780.1, 267 aa), PHZ_RS13600 (WP_012522997.1, 253 aa), PHZ_RS13690 (WP_041374218.1, 248 aa), PHZ_RS14125 (WP_012523102.1, 260 aa), PHZ_RS14335 (WP_012523137.1, 257 aa), PHZ_RS15615 (WP_012523363.1, 255 aa), PHZ_RS15795 (WP_012523395.1, 242 aa), PHZ_RS15985 (WP_012523430.1, 294 aa), PHZ_RS16980 (WP_012523612.1, 261 aa), PHZ_RS17385 (WP_012523682.1, 261 aa), PHZ_RS17820 (WP_012523763.1, 262 aa), PHZ_RS19300 (WP_012524041.1, 260 aa), PHZ_RS19980 (WP_012520322.1, 249 aa), PHZ_RS20080 (WP_012520340.1, 284 aa), PHZ_RS20165 (WP_012520353.1, 237 aa), PHZ_RS23055 (WP_012522091.1, 248 aa)
  a (3R)-hydroxyacyl-[ACP] + NADP(+) = a 3-oxoacyl-[ACP] + NADPH + H(+)
- FabA, 3-hydroxymyristoyl/3-hydroxydecanoyl-[acyl carrier protein] dehydratase (COG0764; EC 4.2.1.59): PHZ_RS00160 (WP_012520591.1, 175 aa), PHZ_RS09740 (WP_012522322.1, 156 aa)
  a (3R)-hydroxyacyl-[ACP] = a (2E)-enoyl-[ACP] + H2O
- FabI, Enoyl-[acyl-carrier-protein] reductase (COG0623; EC 1.3.1.9): PHZ_RS00145 (WP_012520588.1, 272 aa)
  a 2,3-saturated acyl-[ACP] + NAD(+) = a (2E)-enoyl-[ACP] + NADH + H(+)
- FabB, 3-oxoacyl-[acyl-carrier-protein] synthase (COG0304; EC 2.3.1.41): PHZ_RS00155 (WP_012520590.1, 404 aa), PHZ_RS08595 (WP_012522114.1, 426 aa)
  a fatty acyl-[ACP] + malonyl-[ACP] + H(+) = a 3-oxoacyl-[ACP] + holo-[ACP] + CO2
- PaaJ, Acetyl-CoA acetyltransferase (COG0183; EC 2.3.1.9): PHZ_RS02330 (WP_012520993.1, 391 aa), PHZ_RS04130 (WP_012521322.1, 390 aa), PHZ_RS04320 (WP_012521355.1, 396 aa), PHZ_RS06025 (WP_012521658.1, 416 aa), PHZ_RS08670 (WP_012522128.1, 514 aa), PHZ_RS11020 (WP_012522560.1, 406 aa), PHZ_RS13075 (WP_012522914.1, 394 aa), PHZ_RS13870 (WP_012523051.1, 390 aa), PHZ_RS13975 (WP_012523072.1, 401 aa), PHZ_RS17830 (WP_012523765.1, 401 aa), PHZ_RS17975 (WP_012523792.1, 397 aa)
  2 acetyl-CoA = acetoacetyl-CoA + CoA
- FadB, 3-hydroxyacyl-CoA dehydrogenase (COG1250; EC 1.1.1.35): PHZ_RS17475 (WP_012523699.1, 292 aa), PHZ_RS17825 (WP_012523764.1, 691 aa)
  a (3S)-3-hydroxyacyl-CoA + NAD(+) = a 3-oxoacyl-CoA + NADH + H(+)
- CaiD, Enoyl-CoA hydratase/carnithine racemase (COG1024; EC 4.2.1.17;EC 4.2.1.149): PHZ_RS01555 (WP_012520845.1, 265 aa), PHZ_RS06090 (WP_012521668.1, 260 aa), PHZ_RS06235 (WP_012521690.1, 280 aa), PHZ_RS07115 (WP_041373310.1, 280 aa), PHZ_RS09275 (WP_012522232.1, 349 aa), PHZ_RS09450 (WP_012522266.1, 266 aa), PHZ_RS09630 (WP_012522301.1, 257 aa), PHZ_RS13995 (WP_012523076.1, 258 aa), PHZ_RS14025 (WP_012523082.1, 259 aa), PHZ_RS14070 (WP_012523091.1, 272 aa), PHZ_RS14095 (WP_012523096.1, 256 aa), PHZ_RS14100 (WP_012523097.1, 268 aa), PHZ_RS14120 (WP_012523101.1, 277 aa), PHZ_RS14170 (WP_012523111.1, 259 aa), PHZ_RS16665 (WP_012523552.1, 296 aa), PHZ_RS16750 (WP_012523569.1, 260 aa), PHZ_RS17825 (WP_012523764.1, 691 aa), PHZ_RS18000 (WP_012523796.1, 260 aa), PHZ_RS18270 (WP_012523847.1, 255 aa), PHZ_RS18415 (WP_049758336.1, 292 aa), PHZ_RS18970 (WP_012523976.1, 259 aa), PHZ_RS20635 (WP_041374504.1, 278 aa), PHZ_RS21260 (WP_012520551.1, 279 aa), PHZ_RS21265 (WP_012520552.1, 276 aa)
  (1) a 4-saturated-(3S)-3-hydroxyacyl-CoA = a (3E)-enoyl-CoA + H2O. (2) a (3S)-3-hydroxyacyl-CoA = a (2E)-enoyl-CoA + H2O; (R)-carnitinyl-CoA = crotonobetainyl-CoA + H2O
- CaiA, Acyl-CoA dehydrogenase (COG1960; EC 1.3.99.-): PHZ_RS01595 (WP_012520853.1, 395 aa), PHZ_RS02120 (WP_012520950.1, 380 aa), PHZ_RS03015 (WP_012521120.1, 582 aa), PHZ_RS04415 (WP_012521372.1, 407 aa), PHZ_RS04870 (WP_012521452.1, 382 aa), PHZ_RS06475 (WP_012521731.1, 389 aa), PHZ_RS06620 (WP_012521756.1, 388 aa), PHZ_RS07090 (WP_012521842.1, 388 aa), PHZ_RS09280 (WP_012522233.1, 379 aa), PHZ_RS10565 (WP_012522474.1, 445 aa), PHZ_RS10855 (WP_012522529.1, 551 aa), PHZ_RS11085 (WP_012522573.1, 392 aa), PHZ_RS11640 (WP_012522672.1, 383 aa), PHZ_RS12915 (WP_012522886.1, 380 aa), PHZ_RS12920 (WP_012522887.1, 401 aa), PHZ_RS13085 (WP_012522916.1, 374 aa), PHZ_RS13360 (WP_049758425.1, 370 aa), PHZ_RS13840 (WP_012523045.1, 357 aa), PHZ_RS13845 (WP_012523046.1, 388 aa), PHZ_RS13970 (WP_012523071.1, 381 aa), PHZ_RS14050 (WP_012523087.1, 377 aa), PHZ_RS14055 (WP_012523088.1, 391 aa), PHZ_RS14140 (WP_236611838.1, 443 aa), PHZ_RS14850 (WP_012523225.1, 408 aa), PHZ_RS14855 (WP_012523226.1, 370 aa), PHZ_RS15370 (WP_012523320.1, 400 aa), PHZ_RS15375 (WP_012523321.1, 402 aa), PHZ_RS15380 (WP_012523322.1, 366 aa), PHZ_RS16755 (WP_012523570.1, 383 aa), PHZ_RS17235 (WP_012523653.1, 380 aa), PHZ_RS17435 (WP_012523692.1, 548 aa), PHZ_RS17580 (WP_012523719.1, 441 aa), PHZ_RS17585 (WP_012523721.1, 432 aa), PHZ_RS17995 (WP_012523795.1, 388 aa), PHZ_RS18265 (WP_012523846.1, 445 aa), PHZ_RS18555 (WP_012523901.1, 595 aa), PHZ_RS20495 (WP_012520416.1, 550 aa), PHZ_RS21695 (WP_012522671.1, 226 aa)
- AcpP, Acyl carrier protein (COG0236): PHZ_RS00065 (WP_041372911.1, 79 aa), PHZ_RS08590 (WP_012522113.1, 79 aa), PHZ_RS11260 (WP_183281540.1, 84 aa)

Pathway or system: Fatty acids biosynthesis.
